Classical Complement Pathway (SMP0120956, PW122219)

Organism: Rattus norvegicus
Category: Protein Pathway / Immunological; Cellular Response
Propagated by homology from SMP0064047

Summary:
The classical complement pathway is a pathway that is responsible for activating the complement system within the immune system. This pathway begins with the activation of antibodies IgM and IgG. Protein C3 is created, and after a series of reactions, cleaves the C5 protein. This brings phagocytes to the infected area and sets the stage for the coming together of the membrane attack complex (MAC). This complex targets the cell and creates an opening in the membrane, which leads to cell lysis and death.

Proteins:
Complement C4 (C4, Q8R403); Complement component C9 (C9, Q62957); Complement C1q subcomponent subunit B (C1qb, P31721); Tryptase beta-2 (Tpsb2, P97593); Complement component C8 beta chain (C8b, Q5EB58); Complement C1q subcomponent subunit A (C1qa, Q5RJK1); Complement component C6 (C6, Q811M5); Complement C1s subcomponent (C1s, Q8R099); Complement C1q subcomponent subunit C (C1qc, Q5RJZ8); Mannan-binding lectin serine protease 2 (Masp2, Q9WUZ0); Complement C3 (C3, Q9QV58)

Metabolites:
Calcium

Steps:
1. Tryptase beta-2 (Tpsb2) => Tryptase beta-2 (Tpsb2) (the change is not specified)
2. Tryptase beta-2 (Tpsb2) + Complement C4 (C4) => C3C5 convertase (2) (C4, Tpsb2)
3. C3C5 convertase (2) (C4, Tpsb2) + Complement C3 (C3) => C2a,C3b,C4b Convertase (C3, Tpsb2, C4)
4. C2a,C3b,C4b Convertase (C3, Tpsb2, C4) + Complement C3 (C3) => C2a,C3b,C4b,C5b convertase (C3, Tpsb2, C4)
5. Complement component C6 (C6) + C2a,C3b,C4b,C5b convertase (C3, Tpsb2, C4) => C2a,C3b,C4b,C5b convertase (Rattus norvegicus)_Complement component C6 (Rattus norvegicus) (C6, C3, Tpsb2, C4)
6. Complement component C6 (C6) + C2a,C3b,C4b,C5b convertase (Rattus norvegicus)_Complement component C6 (Rattus norvegicus) (C6, C3, Tpsb2, C4) => C5,C6,C7 convertase (C6, C3) + C2a,C3b,C4b Convertase (C3, Tpsb2, C4)
7. C5,C6,C7 convertase (C6, C3) + Complement component C8 beta chain (C8b) => Complement component C8  (Rattus norvegicus)_C5,C6,C7 convertase (Rattus norvegicus) (C6, C3, C8b)
8. Complement component C9 (C9) + Complement component C8  (Rattus norvegicus)_C5,C6,C7 convertase (Rattus norvegicus) (C6, C3, C8b) => MAC (Membrane Attack Complex) (C6, C8b, C3, C9)
9. Complement C4 (C4) => Complement C4 (C4) (the change is not specified)
10. Complement C3 (C3) => Complement C3 (C3) (the change is not specified)
11. Complement C3 (C3) => Complement C3 (C3) (the change is not specified)
12. Calcium + Complement C1s subcomponent (C1s) + Mannan-binding lectin serine protease 2 (Masp2) => C1r,C1s Complex (C1s, Masp2)
13. Complement C1q (C1qb, C1qc, C1qa) + C1r,C1s Complex (C1s, Masp2) => Complement C1q (Rattus norvegicus)_C1r,C1s Complex (Rattus norvegicus) (C1qb, C1qc, C1qa, C1s, Masp2)

Regulation:
[Complement C1q:C1r,C1s Complex] activates (+) Complement C2 with Mg++
[Complement C1q:C1r,C1s Complex] activates (+) Complement C4 (C4)

References:
PMID 8805663, PMID 3262196, PMID 12136338, PMID 8537314, PMID 8996238, PMID 2336397, PMID 8352775, PMID 309768